MapMan bin: Chromatin organisation > histone chaperone activities > FACT histone chaperone complex
Species: Digitaria exilis
Database: MapMan bin assignment (PLAZA 5.0)
Identifier: 12.2.2
Parent bin: Chromatin organisation > histone chaperone activities
Child terms with annotated genes: Chromatin organisation > histone chaperone activities > FACT histone chaperone complex > component SPT16 (2); Chromatin organisation > histone chaperone activities > FACT histone chaperone complex > component SSRP (6)

Chromatin organisation > histone chaperone activities > FACT histone chaperone complex > component SPT16 (2):
- Dexi3B01G0030530
- Dexi7B01G0003710

Chromatin organisation > histone chaperone activities > FACT histone chaperone complex > component SSRP (6):
- Dexi3A01G0013450
- Dexi3B01G0013680
- Dexi3B01G0013690
- Dexi5A01G0003750
- Dexi5B01G0003770
- Dexi5B01G0038370
